Novobiocin biosynthesis - Pseudodesulfovibrio portus
KEGG pathway ppor00401
Organism: Pseudodesulfovibrio portus (Prokaryotes > Bacteria > Thermodesulfobacteriota > Pseudodesulfovibrio)
The steps and any description are KEGG's general ones. This genome's genes are matched to them by orthology.
Class: Metabolism > Biosynthesis of other secondary metabolites

Reactions
  L-Tyrosine <=> 3-(4-Hydroxyphenyl)pyruvate. L-Tyrosine + 2-Oxoglutarate <=> 3-(4-Hydroxyphenyl)pyruvate + L-Glutamate (R00734, EC 2.6.1.1, 2.6.1.9). Catalysed by aspartate aminotransferase: aspB (JCM14722_21280); histidinol-phosphate aminotransferase: hisC (JCM14722_15560); aspartate aminotransferase: JCM14722_13380.
  Prephenate => 3-(4-Hydroxyphenyl)pyruvate. Prephenate + NAD+ <=> 3-(4-Hydroxyphenyl)pyruvate + CO2 + NADH + H+ (R01728, EC 1.3.1.12). Catalysed by prephenate dehydrogenase: JCM14722_26340.
